Organism: Rattus norvegicus (translated from human by orthology)

Regulation collected from pathway and interaction resources:
A0A8I6AB27 acts on [this gene product] [CellPhoneDB, HINT, HPRD, LRdb, connectomeDB2020; PMID 24223577, 36028489, 12858173, 14990792]
Klrb1 (Killer cell lectin-like receptor subfamily B member 1) acts on [this gene product] [CellPhoneDB, HINT, HPRD, LRdb, connectomeDB2020; PMID 24223577, 36028489, 12858173, 14990792]
Klrb1f (Killer cell lectin-like receptor subfamily B member 1F) acts on [this gene product] [CellPhoneDB, HINT, HPRD, LRdb, connectomeDB2020; PMID 24223577, 36028489, 12858173, 14990792]
Foxp3 regulates transcription of [this gene product] [HTRIdb; PMID 20554955]
Sp1 (Transcription factor Sp1) induces transcription of [this gene product] [ExTRI, NTNU.Curated; PMID 19127542]
Sp7 induces transcription of [this gene product] [ExTRI, NTNU.Curated; PMID 19127542]
Binding partners, no direction known: A0A0G2JV27 [HuRI, IntAct; PMID 32296183]; Ermp1 [HINT, HuRI; PMID 33961781]; Klrc1 [HuRI, IntAct; PMID 32296183]; Klrc3 [HuRI, IntAct; PMID 32296183]

Target: Clec2d2
Identifier: A4KWA5
Protein name: C-type lectin domain family 2 member D2